Methylamine degradation in Acetobacter oeni

Class: One-carbon metabolism. Proteins placed by automatic annotation (unreviewed entries).

Sub-pathway: formaldehyde from methylamine
Step 1 of 1: methylamine dehydrogenase (amicyanin) (EC 1.4.9.1). Genes: AOE01nite_22570 (A0A511XM61)
  2 oxidized [amicyanin] + methylamine + H2O = 2 reduced [amicyanin] + formaldehyde + NH4(+) + 2 H(+) [RHEA:30207]

Not placed at a step:
Other members. Genes: AOE01nite_22530 (A0A511XM60)
